A KEGG organism pathway
Organism: Paenibacillus elgii (Prokaryotes > Bacteria > Bacilli > Paenibacillus)
Genes are placed on KEGG's reference pathway by orthology. The organism may not use every step.
Only part of this genome's gene assignments is listed here.

## Reactions
- Succinate + Quinone => Fumarate + Hydroquinone. Quinone + Succinate <=> Hydroquinone + Fumarate (R02164, EC 1.3.5.1). Catalysed by succinate dehydrogenase flavoprotein subunit: sdhA (ACJ7K1_24580); succinate dehydrogenase iron-sulfur subunit: sdhB (ACJ7K1_24575).
- Ubiquinone + NADH + H+ => Ubiquinol + NAD+. Ubiquinone + NADH + H+ + 4 H+ <=> Ubiquinol + NAD+ + 4 H+ (R11945, EC 7.1.1.2). Catalysed by NADH-quinone oxidoreductase subunit B: ACJ7K1_33210; NADH-quinone oxidoreductase subunit H: nuoH (ACJ7K1_33225); NADH-quinone oxidoreductase subunit I: nuoI (ACJ7K1_33230); NADH-quinone oxidoreductase subunit K: nuoK (ACJ7K1_33240); NADH-quinone oxidoreductase subunit L: nuoL (ACJ7K1_33245).

## Other genes on the map
- ppk1 (ACJ7K1_08500): polyphosphate kinase [K00937; EC 2.7.4.1]
- atpB (ACJ7K1_33165): F-type H+-transporting ATPase subunit a [K02108]
- atpF (ACJ7K1_33175): F-type H+-transporting ATPase subunit b [K02109]
- atpE (ACJ7K1_33170): F-type H+-transporting ATPase subunit c [K02110]
- atpA (ACJ7K1_33185): F-type H+/Na+-transporting ATPase subunit alpha [K02111; EC 7.1.2.2, 7.2.2.1]
- atpD (ACJ7K1_33195): F-type H+/Na+-transporting ATPase subunit beta [K02112; EC 7.1.2.2, 7.2.2.1]
- ACJ7K1_33180: F0F1 ATP synthase subunit delta [K02113]
- atpG (ACJ7K1_33190): F-type H+-transporting ATPase subunit gamma [K02115]
- cyoE (ACJ7K1_11340): heme o synthase [K02257; EC 2.5.1.141]
- cyoE (ACJ7K1_11495): heme o synthase [K02257; EC 2.5.1.141]
- cyoE (ACJ7K1_24960): heme o synthase [K02257; EC 2.5.1.141]
- ctaD (ACJ7K1_29340): cytochrome c oxidase subunit I [K02274; EC 7.1.1.9]
- ACJ7K1_29330: cytochrome C oxidase subunit IV family protein [K02277; EC 7.1.1.9]
- cyoD (ACJ7K1_07675): cytochrome o ubiquinol oxidase subunit IV [K02300]
- cyoD (ACJ7K1_11335): cytochrome o ubiquinol oxidase subunit IV [K02300]
- ACJ7K1_12660: ubiquinol-cytochrome c reductase iron-sulfur subunit [K03886; EC 7.1.1.8]
- qcrB (ACJ7K1_12665): quinol---cytochrome c reductase cytochrome b subunit, bacillus type [K03887; EC 7.1.1.8]
- ppaX (ACJ7K1_30300): pyrophosphatase PpaX [K06019; EC 3.6.1.1]

The pathway described above: Oxidative phosphorylation - Paenibacillus elgii
KEGG pathway pelg00190
Class: Metabolism > Energy metabolism

## Modules complete in this genome
- Cytochrome bc1 complex respiratory unit (M00151)
- Cytochrome c oxidase, prokaryotes (M00155)
- F-type ATPase, prokaryotes and chloroplasts (M00157)
